Organism: Methylacidiphilum infernorum V4. Proteins placed by automatic annotation (unreviewed entries).

Sub-pathway: glycine from L-serine
Step 1 of 1: glycine hydroxymethyltransferase (EC 2.1.2.1). Genes: glyA (A9QPD5)
  (6R)-5,10-methylene-5,6,7,8-tetrahydrofolate + glycine + H2O = (6S)-5,6,7,8-tetrahydrofolate + L-serine [RHEA:15481]

Pathway: glycine biosynthesis (amino-acid biosynthesis) in Methylacidiphilum infernorum V4.
